MapMan bin: Redox homeostasis > tocopherol biosynthesis > MPBQ-methyltransferase (VTE3)
Species: Oryza brachyantha
Database: MapMan bin assignment (PLAZA 5.0)
Identifier: 10.6.4
Parent bin: Redox homeostasis > tocopherol biosynthesis

Genes assigned to this bin (1):
- OB12G25650
